Phenylpropanoid biosynthesis in Nicotiana sylvestris

Class: Aromatic compound metabolism. Proteins placed by automatic annotation (unreviewed entries).

Member: caffeoyl-CoA O-methyltransferase (EC 2.1.1.104). Genes: LOC104212732 (A0A1U7V1W6), LOC104216099 (A0A1U7VPT9), LOC104226583 (A0A1U7WE22), LOC104225433 (A0A1U7WE50), LOC104229202 (A0A1U7WJH4), LOC104232566 (A0A1U7WW16), LOC104229437 (A0A1U7X1N8), LOC104234352 (A0A1U7X970)
  (E)-caffeoyl-CoA + S-adenosyl-L-methionine = (E)-feruloyl-CoA + S-adenosyl-L-homocysteine + H(+) [RHEA:16925]
